# Amino acid metabolism > biosynthesis > pyruvate family > pyruvate-derived amino acids > acetolactate synthase complex

Organism: Utricularia gibba
Source: MapMan bin assignment (PLAZA 5.0)

Amino acid metabolism > biosynthesis > pyruvate family > pyruvate-derived amino acids > acetolactate synthase complex > catalytic subunit (1):
unitig_26.g9287

Amino acid metabolism > biosynthesis > pyruvate family > pyruvate-derived amino acids > acetolactate synthase complex > regulatory subunit (2):
unitig_8.g3617, unitig_22.g5839

Identifier: 4.1.3.2.1
Parent bin: Amino acid metabolism > biosynthesis > pyruvate family > pyruvate-derived amino acids
Child terms with annotated genes: Amino acid metabolism > biosynthesis > pyruvate family > pyruvate-derived amino acids > acetolactate synthase complex > catalytic subunit (1); Amino acid metabolism > biosynthesis > pyruvate family > pyruvate-derived amino acids > acetolactate synthase complex > regulatory subunit (2)
